Organism: Rehaibacterium terrae. Proteins placed by automatic annotation (unreviewed entries).

Member: glycine hydroxymethyltransferase (EC 2.1.2.1). Genes: glyA (HNQ58_000399, A0A7W7XYB6)
  (6R)-5,10-methylene-5,6,7,8-tetrahydrofolate + glycine + H2O = (6S)-5,6,7,8-tetrahydrofolate + L-serine [RHEA:15481]
Member: methylenetetrahydrofolate reductase (NADH) (EC 1.5.1.54); methylenetetrahydrofolate reductase [NAD(P)H] (EC 1.5.1.20). Genes: HNQ58_000950 (A0A7W7XZ03)
  (6S)-5-methyl-5,6,7,8-tetrahydrofolate + NAD(+) = (6R)-5,10-methylene-5,6,7,8-tetrahydrofolate + NADH + H(+) [RHEA:19821]
Member: methylenetetrahydrofolate dehydrogenase (NADP(+)) (EC 1.5.1.5); methenyltetrahydrofolate cyclohydrolase (EC 3.5.4.9). Genes: folD (HNQ58_000831, A0A7W7XYU2)
  (6R)-5,10-methylene-5,6,7,8-tetrahydrofolate + NADP(+) = (6R)-5,10-methenyltetrahydrofolate + NADPH [RHEA:22812]
  (6R)-5,10-methenyltetrahydrofolate + H2O = (6R)-10-formyltetrahydrofolate + H(+) [RHEA:23700]

Pathway: tetrahydrofolate interconversion (one-carbon metabolism) in Rehaibacterium terrae.
